Organism: Pseudomonas taiwanensis. Proteins placed by automatic annotation (unreviewed entries).

Sub-pathway: L-histidine from 5-phospho-alpha-D-ribose 1-diphosphate
Step 1 of 9: ATP phosphoribosyltransferase (EC 2.4.2.17). Genes: hisG (ICN73_01565, A0A7L9GGK3)
  1-(5-phospho-beta-D-ribosyl)-ATP + diphosphate = 5-phospho-alpha-D-ribose 1-diphosphate + ATP [RHEA:18473]
Step 2 of 9: phosphoribosyl-ATP diphosphatase (EC 3.6.1.31). Genes: hisE (ICN73_08650, A0A7L9GKL7)
  1-(5-phospho-beta-D-ribosyl)-ATP + H2O = 1-(5-phospho-beta-D-ribosyl)-5'-AMP + diphosphate + H(+) [RHEA:22828]
Step 3 of 9: phosphoribosyl-AMP cyclohydrolase (EC 3.5.4.19); phosphoribosyl-ATP diphosphatase (EC 3.6.1.31). Genes: hisI (ICN73_08655, A0A7L9GKE8)
  1-(5-phospho-beta-D-ribosyl)-5'-AMP + H2O = 1-(5-phospho-beta-D-ribosyl)-5-[(5-phospho-beta-D-ribosylamino)methylideneamino]imidazole-4-carboxamide [RHEA:20049]
  1-(5-phospho-beta-D-ribosyl)-ATP + H2O = 1-(5-phospho-beta-D-ribosyl)-5'-AMP + diphosphate + H(+) [RHEA:22828]
Step 4 of 9: 1-(5-phosphoribosyl)-5-[(5-phosphoribosylamino)methylideneamino]imidazole-4-carboxamide isomerase (EC 5.3.1.16). Genes: hisA (ICN73_05070, A0A7L9GIK2)
  1-(5-phospho-beta-D-ribosyl)-5-[(5-phospho-beta-D-ribosylamino)methylideneamino]imidazole-4-carboxamide = 5-[(5-phospho-1-deoxy-D-ribulos-1-ylimino)methylamino]-1-(5-phospho-beta-D-ribosyl)imidazole-4-carboxamide [RHEA:15469]
Step 5 of 9: imidazole glycerol-phosphate synthase (EC 4.3.2.10). Genes: hisF (ICN73_05065, A0A7L9GIP9)
  5-[(5-phospho-1-deoxy-D-ribulos-1-ylimino)methylamino]-1-(5-phospho-beta-D-ribosyl)imidazole-4-carboxamide + L-glutamine = D-erythro-1-(imidazol-4-yl)glycerol 3-phosphate + 5-amino-1-(5-phospho-beta-D-ribosyl)imidazole-4-carboxamide + L-glutamate + H(+) [RHEA:24793]
Step 5 of 9: imidazole glycerol-phosphate synthase (EC 4.3.2.10); glutaminase (EC 3.5.1.2). Genes: hisH (ICN73_05080, A0A7L9GIW7)
  5-[(5-phospho-1-deoxy-D-ribulos-1-ylimino)methylamino]-1-(5-phospho-beta-D-ribosyl)imidazole-4-carboxamide + L-glutamine = D-erythro-1-(imidazol-4-yl)glycerol 3-phosphate + 5-amino-1-(5-phospho-beta-D-ribosyl)imidazole-4-carboxamide + L-glutamate + H(+) [RHEA:24793]
  L-glutamine + H2O = L-glutamate + NH4(+) [RHEA:15889]
Step 6 of 9: imidazoleglycerol-phosphate dehydratase (EC 4.2.1.19). Genes: hisB (ICN73_05085, A0A7L9GKD4)
  D-erythro-1-(imidazol-4-yl)glycerol 3-phosphate = 3-(imidazol-4-yl)-2-oxopropyl phosphate + H2O [RHEA:11040]
Step 7 of 9: histidinol-phosphate transaminase (EC 2.6.1.9). Genes: hisC (ICN73_01555, A0A7L9GGI0)
  L-histidinol phosphate + 2-oxoglutarate = 3-(imidazol-4-yl)-2-oxopropyl phosphate + L-glutamate [RHEA:23744]
Step 8 of 9: histidinol-phosphatase (EC 3.1.3.15). Genes: hisN (ICN73_19845, A0A7L9GCW6)
  L-histidinol phosphate + H2O = L-histidinol + phosphate [RHEA:14465]
Step 9 of 9: histidinol dehydrogenase (EC 1.1.1.23). Genes: hisD (ICN73_01560, A0A7L9GGS4)
  L-histidinol + 2 NAD(+) + H2O = L-histidine + 2 NADH + 3 H(+) [RHEA:20641]

Not placed at a step:
Other members. Genes: hisZ (ICN73_09260, A0A7L9GKY0)

Pathway: L-histidine biosynthesis (amino-acid biosynthesis) in Pseudomonas taiwanensis.
